Organism: Pelagibaculum spongiae. Proteins placed by automatic annotation (unreviewed entries).

Member. Genes: hypF (DC094_11135, A0A2V1GX25)
  C-terminal L-cysteinyl-[HypE protein] + carbamoyl phosphate + ATP + H2O = C-terminal S-carboxamide-L-cysteinyl-[HypE protein] + AMP + phosphate + diphosphate + H(+) [RHEA:55636]

Pathway: [NiFe] hydrogenase maturation (protein modification) in Pelagibaculum spongiae.
